One subsystem of EMBL GEMs Sporosarcina newyorkensis 2681, a genome-scale metabolic model of Sporosarcina newyorkensis 2681: 46 reactions and 25 genes.
The model file names no subsystems; reactions are grouped by the subsystem or pathway that their identifiers have in BiGG, VMH, KEGG or MetaCyc, so a group may be only a fragment of its pathway.

1. Acyl-CoA dehydrogenase (butanoyl-CoA), EC 1.3.99.3
   Butanoyl-CoA + FAD <=> Crotonoyl-CoA + FADH2  (cytosol)
   Genes: WP_009496655.1 or WP_009496656.1 or WP_009498789.1 or WP_009765995.1 or WP_009766577.1

2. 3-hydroxyacyl-CoA dehydratase (3-hydroxybutanoyl-CoA), EC 4.2.1.55
   (S)-3-Hydroxybutanoyl-CoA <=> Crotonoyl-CoA + H2O  (cytosol)
   Genes: WP_009498303.1 or WP_009765611.1

3. Acyl-CoA dehydrogenase (hexanoyl-CoA), EC 1.3.99.3
   FAD + Hexanoyl-CoA (n-C6:0CoA) <=> FADH2 + Trans-Hex-2-enoyl-CoA  (cytosol)
   Genes: WP_009496655.1 or WP_009496656.1 or WP_009498789.1 or WP_009765995.1 or WP_009766577.1

4. 3-hydroxyacyl-CoA dehydratase (3-hydroxyhexanoyl-CoA), EC 4.2.1.74
   (S)-3-Hydroxyhexanoyl-CoA <=> H2O + Trans-Hex-2-enoyl-CoA  (cytosol)
   Genes: WP_009497581.1 or WP_009498303.1 or WP_009765611.1 or WP_040758364.1

5. Acyl-CoA dehydrogenase (octanoyl-CoA), EC 1.3.99.3
   FAD + Octanoyl-CoA (n-C8:0CoA) <=> FADH2 + Trans-Oct-2-enoyl-CoA  (cytosol)
   Genes: WP_009496655.1 or WP_009496656.1 or WP_009498789.1 or WP_009765995.1 or WP_009766577.1

6. 3-hydroxyacyl-CoA dehydratase (3-hydroxyoctanoyl-CoA), EC 4.2.1.74
   (S)-3-Hydroxyoctanoyl-CoA <=> H2O + Trans-Oct-2-enoyl-CoA  (cytosol)
   Genes: WP_009497581.1 or WP_009498303.1 or WP_009765611.1 or WP_040758364.1

7. Acyl-CoA dehydrogenase (dodecanoyl-CoA), EC 1.3.99.3
   Dodecanoyl-CoA (n-C12:0CoA) + FAD => Trans-Dodec-2-enoyl-CoA + FADH2  (cytosol)
   Genes: WP_009496655.1 or WP_009496656.1 or WP_009498789.1 or WP_009765995.1 or WP_009766577.1

8. 3-hydroxyacyl-CoA dehydratase (3-hydroxydodecanoyl-CoA), EC 4.2.1.74
   (S)-3-Hydroxydodecanoyl-CoA <=> Trans-Dodec-2-enoyl-CoA + H2O  (cytosol)
   Genes: WP_009498303.1 or WP_009765611.1

9. Acyl-CoA dehydrogenase (tetradecanoyl-CoA), EC 1.3.99.3
   FAD + Tetradecanoyl-CoA (n-C14:0CoA) <=> FADH2 + Trans-Tetradec-2-enoyl-CoA  (cytosol)
   Genes: WP_009496655.1 or WP_009496656.1 or WP_009498789.1 or WP_009765995.1 or WP_009766577.1

10. 3-cis-2-trans-enoyl-CoA isomerase, EC 5.3.3.8
   Tetradecenoyl-CoA (n-C14:1CoA) <=> Trans-Tetradec-2-enoyl-CoA  (cytosol)
   Genes: WP_009498303.1 or WP_009765611.1 or WP_009766389.1

11. 3-hydroxyacyl-CoA dehydratase (3-hydroxytetradecanoyl-CoA), EC 4.2.1.74
   (S)-3-Hydroxytetradecanoyl-CoA <=> H2O + Trans-Tetradec-2-enoyl-CoA  (cytosol)
   Genes: WP_009497581.1 or WP_009498303.1 or WP_009765611.1 or WP_040758364.1

12. Acyl-CoA dehydrogenase (octadecanoyl-CoA)
   FAD + Stearoyl-CoA (n-C18:0CoA) <=> FADH2 + Trans-Octadec-2-enoyl-CoA  (cytosol)
   Genes: WP_009496655.1 or WP_009496656.1 or WP_009498789.1 or WP_009765995.1 or WP_009766577.1

13. 3-cis-2-trans-enoyl-CoA isomerase, EC 5.3.3.8
   Octadecenoyl-CoA (n-C18:1CoA) <=> Trans-Octadec-2-enoyl-CoA  (cytosol)
   Genes: WP_009498303.1 or WP_009765611.1 or WP_009766389.1

14. 3-hydroxyacyl-CoA dehydratase (3-hydroxyoctadecanoyl-CoA), EC 4.2.1.134
   (S)-3-Hydroxyoctadecanoyl-CoA <=> H2O + Trans-Octadec-2-enoyl-CoA  (cytosol)
   Genes: WP_009498303.1 or WP_009765611.1

15. 3-cis-2-trans-enoyl-CoA isomerase, EC 5.3.3.8
   Hexadecenoyl-CoA (n-C16:1CoA) <=> Trans-Hexadec-2-enoyl-CoA  (cytosol)
   Genes: WP_009498303.1 or WP_009765611.1 or WP_009766389.1

16. Acyl-CoA dehydrogenase (hexadecanoyl-CoA), EC 1.3.99.3
   FAD + Palmitoyl-CoA (n-C16:0CoA) <=> FADH2 + Trans-Hexadec-2-enoyl-CoA  (cytosol)
   Genes: WP_009496655.1 or WP_009496656.1 or WP_009498789.1 or WP_009765995.1 or WP_009766577.1

17. 3-hydroxyacyl-CoA dehydratase (3-hydroxyhexadecanoyl-CoA), EC 4.2.1.74
   (S)-3-Hydroxyhexadecanoyl-CoA <=> H2O + Trans-Hexadec-2-enoyl-CoA  (cytosol)
   Genes: WP_009497581.1 or WP_009498303.1 or WP_009765611.1 or WP_040758364.1

18. Acetyl-CoA C-acetyltransferase, EC 2.3.1.9
   2 Acetyl-CoA <=> Acetoacetyl-CoA + CoA  (cytosol)
   Genes: WP_009498190.1 or WP_009498242.1 or WP_009499182.1 or WP_009766240.1 or WP_040759217.1

19. 3-hydroxyacyl-CoA dehydrogenase (acetoacetyl-CoA), EC 1.1.1.35
   Acetoacetyl-CoA + H+ + NADH <=> (S)-3-Hydroxybutanoyl-CoA + NAD+  (cytosol)
   Genes: WP_009498192.1

20. 3-hydroxyacyl-CoA dehydrogenase (acetoacetyl-CoA), EC 1.1.1.35
   (S)-3-Hydroxybutanoyl-CoA + NAD+ => Acetoacetyl-CoA + H+ + NADH  (cytosol)
   Genes: WP_009497543.1 or WP_009766389.1

21. 3-ketoacyl-CoA thiolase, EC 2.3.1.9
   Acetoacetyl-CoA + CoA => 2 Acetyl-CoA  (cytosol)
   Genes: WP_040759217.1

22. Acetyl-CoA C-acyltransferase (butanoyl-CoA) (r), EC 2.3.1.9
   Acetyl-CoA + Butanoyl-CoA <=> 3-Oxohexanoyl-CoA + CoA  (cytosol)
   Genes: WP_009498151.1 or WP_009498242.1

23. 3-hydroxyacyl-CoA dehydrogenase (3-oxohexanoyl-CoA), EC 1.1.1.35
   3-Oxohexanoyl-CoA + H+ + NADH <=> (S)-3-Hydroxyhexanoyl-CoA + NAD+  (cytosol)
   Genes: WP_009498192.1 or WP_040759455.1

24. 3-hydroxyacyl-CoA dehydrogenase (3-oxohexanoyl-CoA), EC 1.1.1.35
   (S)-3-Hydroxyhexanoyl-CoA + NAD+ => 3-Oxohexanoyl-CoA + H+ + NADH  (cytosol)
   Genes: WP_009497543.1 or WP_009766389.1

25. Acetyl-CoA C-acyltransferase (hexanoyl-CoA) (r), EC 2.3.1.9
   Acetyl-CoA + Hexanoyl-CoA (n-C6:0CoA) <=> 3-Oxooctanoyl-CoA + CoA  (cytosol)
   Genes: WP_009498151.1 or WP_009498242.1

26. 3-hydroxyacyl-CoA dehydrogenase (3-oxooctanoyl-CoA), EC 1.1.1.35
   3-Oxooctanoyl-CoA + H+ + NADH <=> (S)-3-Hydroxyoctanoyl-CoA + NAD+  (cytosol)
   Genes: WP_009498192.1 or WP_040759455.1

27. 3-hydroxyacyl-CoA dehydrogenase (3-oxooctanoyl-CoA), EC 1.1.1.35
   (S)-3-Hydroxyoctanoyl-CoA + NAD+ => 3-Oxooctanoyl-CoA + H+ + NADH  (cytosol)
   Genes: WP_009497543.1 or WP_009766389.1

28. Acetyl-CoA C-acyltransferase (octanoyl-CoA) (r), EC 2.3.1.9
   Acetyl-CoA + Octanoyl-CoA (n-C8:0CoA) <=> 3-Oxodecanoyl-CoA + CoA  (cytosol)
   Genes: WP_009498151.1 or WP_009498242.1

29. 3-hydroxyacyl-CoA dehydrogenase (3-oxodecanoyl-CoA), EC 1.1.1.35
   3-Oxodecanoyl-CoA + H+ + NADH <=> (S)-3-Hydroxydecanoyl-CoA + NAD+  (cytosol)
   Genes: WP_009498192.1 or WP_040759455.1

30. 3-hydroxyacyl-CoA dehydratase (3-hydroxydecanoyl-CoA), EC 4.2.1.74
   (S)-3-Hydroxydecanoyl-CoA <=> Trans-Dec-2-enoyl-CoA + H2O  (cytosol)
   Genes: WP_009497581.1 or WP_009498303.1 or WP_009765611.1 or WP_040758364.1

31. Acyl-CoA dehydrogenase (decanoyl-CoA), EC 1.3.99.3
   Decanoyl-CoA (n-C10:0CoA) + FAD <=> Trans-Dec-2-enoyl-CoA + FADH2  (cytosol)
   Genes: WP_009496655.1 or WP_009496656.1 or WP_009498789.1 or WP_009765995.1 or WP_009766577.1

32. 3-hydroxyacyl-CoA dehydrogenase (3-oxodecanoyl-CoA), EC 1.1.1.35
   (S)-3-Hydroxydecanoyl-CoA + NAD+ => 3-Oxodecanoyl-CoA + H+ + NADH  (cytosol)
   Genes: WP_009497543.1 or WP_009766389.1

33. Acetyl-CoA C-acyltransferase (dodecanoyl-CoA) (r), EC 2.3.1.9
   Acetyl-CoA + Dodecanoyl-CoA (n-C12:0CoA) <=> 3-Oxotetradecanoyl-CoA + CoA  (cytosol)
   Genes: WP_009498242.1

34. 3-hydroxyacyl-CoA dehydrogenase (3-oxotetradecanoyl-CoA), EC 1.1.1.35
   3-Oxotetradecanoyl-CoA + H+ + NADH <=> (S)-3-Hydroxytetradecanoyl-CoA + NAD+  (cytosol)
   Genes: WP_009498192.1 or WP_040759455.1

35. 3-hydroxyacyl-CoA dehydrogenase (3-oxotetradecanoyl-CoA), EC 1.1.1.35
   (S)-3-Hydroxytetradecanoyl-CoA + NAD+ => 3-Oxotetradecanoyl-CoA + H+ + NADH  (cytosol)
   Genes: WP_009497543.1 or WP_009766389.1

36. Acetyl-CoA C-acyltransferase (tetradecanoyl-CoA) (r), EC 2.3.1.9
   Acetyl-CoA + Tetradecanoyl-CoA (n-C14:0CoA) <=> 3-Oxohexadecanoyl-CoA + CoA  (cytosol)
   Genes: WP_009498151.1 or WP_009498242.1

37. 3-hydroxyacyl-CoA dehydrogenase (3-oxohexadecanoyl-CoA), EC 1.1.1.35
   3-Oxohexadecanoyl-CoA + H+ + NADH <=> (S)-3-Hydroxyhexadecanoyl-CoA + NAD+  (cytosol)
   Genes: WP_009498192.1 or WP_040759455.1

38. 3-hydroxyacyl-CoA dehydrogenase (3-oxohexadecanoyl-CoA), EC 1.1.1.35
   (S)-3-Hydroxyhexadecanoyl-CoA + NAD+ => 3-Oxohexadecanoyl-CoA + H+ + NADH  (cytosol)
   Genes: WP_009497543.1 or WP_009766389.1

39. Acetyl-CoA acyltransferase (hexadecanoyl-CoA), (r)
   3-Oxooctadecanoyl-CoA + CoA <=> Acetyl-CoA + Palmitoyl-CoA (n-C16:0CoA)  (cytosol)
   Genes: WP_009498242.1 or WP_040759217.1

40. Acetyl-CoA carboxylase, EC 6.4.1.2
   Acetyl-CoA + ATP + Bicarbonate => ADP + H+ + Malonyl-CoA + Phosphate  (cytosol)
   Genes: WP_009496791.1 and WP_009496792.1 and WP_009497119.1 and WP_009497667.1 and WP_009497668.1

41. Malonyl-CoA-ACP transacylase, EC 2.3.1.86
   Acyl carrier protein + Malonyl-CoA <=> CoA + Malonyl-[acyl-carrier protein]  (cytosol)
   Genes: WP_040758704.1

42. Acetyl-CoA C-acyltransferase (decanoyl-CoA) (r), EC 2.3.1.9
   3-Oxododecanoyl-CoA + CoA => Acetyl-CoA + Decanoyl-CoA (n-C10:0CoA)  (cytosol)
   Genes: WP_009498242.1

43. 3-hydroxyacyl-CoA dehydrogenase (3-oxododecanoyl-CoA), EC 1.1.1.35
   3-Oxododecanoyl-CoA + H+ + NADH <=> (S)-3-Hydroxydodecanoyl-CoA + NAD+  (cytosol)
   Genes: WP_009498192.1 or WP_040759455.1

44. 3-hydroxyacyl-CoA dehydrogenase (3-oxododecanoyl-CoA), EC 1.1.1.35
   (S)-3-Hydroxydodecanoyl-CoA + NAD+ => 3-Oxododecanoyl-CoA + H+ + NADH  (cytosol)
   Genes: WP_009497543.1 or WP_009766389.1

45. 3-hydroxyacyl-CoA dehydrogenase (3-oxooctadecanoyl-CoA), peroxisomal, EC 1.1.1.35
   3-Oxooctadecanoyl-CoA + H+ + NADH <=> (S)-3-Hydroxyoctadecanoyl-CoA + NAD+  (cytosol)
   Genes: WP_009498192.1

46. 3-hydroxyacyl-CoA dehydrogenase (3-oxooctadecanoyl-CoA), EC 1.1.1.35
   (S)-3-Hydroxyoctadecanoyl-CoA + NAD+ => 3-Oxooctadecanoyl-CoA + H+ + NADH  (cytosol)
   Genes: WP_009766389.1

Genes: WP_009498190.1, WP_009498242.1, WP_009499182.1, WP_009766240.1, WP_040759217.1, WP_009498151.1, WP_009496791.1, WP_009496792.1, WP_009497119.1, WP_009497667.1, WP_009497668.1, WP_009496655.1, WP_009496656.1, WP_009498789.1, WP_009765995.1, WP_009766577.1, WP_009498303.1, WP_009765611.1, WP_009766389.1, WP_009497581.1, WP_040758364.1, WP_009498192.1, WP_009497543.1, WP_040759455.1, WP_040758704.1

Subsystem: Membrane Lipid Metabolism